Pentose and glucuronate interconversion in Halobacillus litoralis

Class: Carbohydrate metabolism. Proteins placed by automatic annotation (unreviewed entries).

Member: glucuronate isomerase (EC 5.3.1.12). Genes: uxaC (HLI_08065, A0A410MC08)
  D-glucuronate = D-fructuronate [RHEA:13049]
  aldehydo-D-galacturonate = keto-D-tagaturonate [RHEA:27702]
Member: mannonate dehydratase (EC 4.2.1.8). Genes: uxuA (HLI_12605, A0A410ME17), uxuA (GLV98_07260, A0A845E0L7)
  D-mannonate = 2-dehydro-3-deoxy-D-gluconate + H2O [RHEA:20097]
Member: glucuronate isomerase (EC 5.3.1.12). Genes: uxaC (GLV98_07265, A0A845EDF5)
  aldehydo-D-galacturonate = keto-D-tagaturonate [RHEA:27702]
  D-glucuronate = D-fructuronate [RHEA:13049]
